Coenzyme A biosynthesis in Thalassotalea litorea

Class: Cofactor biosynthesis. Proteins placed by automatic annotation (unreviewed entries).

Sub-pathway: CoA from (R)-pantothenate
Step 1 of 5: pantothenate kinase (EC 2.7.1.33). Genes: coaX (FE810_11525, A0A5R9IGR1)
  (R)-pantothenate + ATP = (R)-4'-phosphopantothenate + ADP + H(+) [RHEA:16373]
Step 3 of 5: phosphopantothenoylcysteine decarboxylase (EC 4.1.1.36); phosphopantothenate--cysteine ligase (CTP) (EC 6.3.2.5). Genes: coaBC (FE810_11420, A0A5R9IGN9)
  N-[(R)-4-phosphopantothenoyl]-L-cysteine + H(+) = (R)-4'-phosphopantetheine + CO2 [RHEA:16793]
  (R)-4'-phosphopantothenate + L-cysteine + CTP = N-[(R)-4-phosphopantothenoyl]-L-cysteine + CMP + diphosphate + H(+) [RHEA:19397]
Step 4 of 5: pantetheine-phosphate adenylyltransferase (EC 2.7.7.3). Genes: coaD (FE810_11390, A0A5R9IJA1)
  (R)-4'-phosphopantetheine + ATP + H(+) = 3'-dephospho-CoA + diphosphate [RHEA:19801]
Step 5 of 5: dephospho-CoA kinase (EC 2.7.1.24). Genes: coaE (FE810_04310, A0A5R9IMH7)
  3'-dephospho-CoA + ATP = ADP + CoA + H(+) [RHEA:18245]
